Organism: Adhaeribacter pallidiroseus. Proteins placed by automatic annotation (unreviewed entries).

Other members. Genes: fahA (AHMF7616_02380, A0A369QH63)

Pathway: L-phenylalanine degradation (amino-acid degradation) in Adhaeribacter pallidiroseus.
